UDP-alpha-D-xylose biosynthesis in Mesorhizobium kowhaii

Class: Nucleotide-sugar biosynthesis. Proteins placed by automatic annotation (unreviewed entries).

Other members. Genes: B5V02_38895 (A0A2W7BUW6)
